One subsystem of phaeogem Chrysoparadoxa australica, a genome-scale metabolic model of Chrysoparadoxa australica: 3 reactions and 13 genes.

1. L-aspartate oxidase
   L-aspartate + dioxygen -> H+ + 2-iminosuccinate + hydrogen peroxide  (cytosol)
   Genes: (C_australica_Contig_10734_1_1 and C_australica_Contig_5873_1_1 and C_australica_Contig_17857_1_1) or (C_australica_Contig_10734_1_1 and C_australica_Contig_965_9_1 and C_australica_Contig_5873_1_1 and C_australica_Contig_17857_1_1)

2. quinolinate synthase
   2-iminosuccinate + glycerone phosphate -> quinolinate + 2 H2O + phosphate  (cytosol)
   Genes: (C_australica_Contig_90_2_12) or (C_australica_Contig_20808_1_1) or (C_australica_Contig_12813_1_1) or (C_australica_Contig_6982_1_1)

3. Nicotinate-nucleotide:pyrophosphate phosphoribosyltransferase
   5-phospho-α-D-ribose 1-diphosphate + quinolinate + 2 H+ -> β-nicotinate D-ribonucleotide + diphosphate + CO2  (cytosol)
   Genes: (C_australica_Contig_500_9_2) or (C_australica_Contig_11944_1_1) or (C_australica_Contig_113_4_1) or (C_australica_Contig_10734_1_1 and C_australica_Contig_5873_1_1 and C_australica_Contig_17857_1_1) or (C_australica_Contig_13465_1_1) or (C_australica_Contig_20458_1_1)

Subsystem: nicotine biosynthesis